Coenzyme A biosynthesis in Micromonospora siamensis

Class: Cofactor biosynthesis. Proteins placed by automatic annotation (unreviewed entries).

Sub-pathway: CoA from (R)-pantothenate
Step 1 of 5: pantothenate kinase (EC 2.7.1.33). Genes: coaX (GA0074704_0227, A0A1C5GPG5)
  (R)-pantothenate + ATP = (R)-4'-phosphopantothenate + ADP + H(+) [RHEA:16373]
Step 3 of 5: phosphopantothenoylcysteine decarboxylase (EC 4.1.1.36); phosphopantothenate--cysteine ligase (CTP) (EC 6.3.2.5). Genes: coaBC (GA0074704_2863, A0A1C5I3U7)
  N-[(R)-4-phosphopantothenoyl]-L-cysteine + H(+) = (R)-4'-phosphopantetheine + CO2 [RHEA:16793]
  (R)-4'-phosphopantothenate + L-cysteine + CTP = N-[(R)-4-phosphopantothenoyl]-L-cysteine + CMP + diphosphate + H(+) [RHEA:19397]
Step 4 of 5: pantetheine-phosphate adenylyltransferase (EC 2.7.7.3). Genes: coaD (GA0074704_1996, A0A1C5HMJ1), coaD (GA0074704_3469, A0A1C5IIE1)
  (R)-4'-phosphopantetheine + ATP + H(+) = 3'-dephospho-CoA + diphosphate [RHEA:19801]
Step 5 of 5: dephospho-CoA kinase (EC 2.7.1.24). Genes: coaE (GA0074704_4438, A0A1C5JF01)
  3'-dephospho-CoA + ATP = ADP + CoA + H(+) [RHEA:18245]
